Fatty Acid Metabolism in Herpetosiphon geysericola DSM 7119
Subsystem of EMBL GEMs Herpetosiphon geysericola DSM 7119, a genome-scale metabolic model of Herpetosiphon geysericola DSM 7119. It holds 4 reactions.
The model file names no subsystems; reactions are grouped by the subsystem or pathway that their identifiers have in BiGG, VMH, KEGG or MetaCyc, so a group may be only a fragment of its pathway.

1. Palmitoyl CoA desaturase  n C160CoA   n C161CoA (DESAT16), EC 1.14.19.1
   H+ + NADPH + O2 + Palmitoyl-CoA (n-C16:0CoA) → 2 H2O + Hexadecenoyl-CoA (n-C16:1CoA) + NADP+  (cytosol)

2. PLIPA1E160, EC 3.1.1.32
   H2O + Phosphatidylethanolamine (dihexadecanoyl, n-C16:0) → 2-Acyl-sn-glycero-3-phosphoethanolamine (n-C16:0) + H+ + Hexadecanoate (n-C16:0)  (cytosol)

3. Fatty acid synthase  n C181 (FAS181)
   4 H+ + Hexadecanoate (n-C16:0) + Malonyl-CoA + 3 NADPH + O2 → CO2 + CoA + 3 H2O + 3 NADP+ + Octadecenoate (n-C18:1)  (cytosol)

4. PLIPA1E180, EC 3.1.1.32
   H2O + Phosphatidylethanolamine (dioctadecanoyl, n-C18:0) → 2-Acyl-sn-glycero-3-phosphoethanolamine (n-C18:0) + H+ + Octadecanoate (n-C18:0)  (cytosol)